Organism: Metarhizium hybridum. Proteins placed by automatic annotation (unreviewed entries).

Sub-pathway: L-glutamate 5-semialdehyde from L-glutamate
Step 2 of 2: glutamate-5-semialdehyde dehydrogenase (EC 1.2.1.41). Genes: MAN_01093 (A0A0B4GU06)
  L-glutamate 5-semialdehyde + phosphate + NADP(+) = L-glutamyl 5-phosphate + NADPH + H(+) [RHEA:19541]

Sub-pathway: L-glutamate 5-semialdehyde from L-ornithine
Step 1 of 1: ornithine aminotransferase (EC 2.6.1.13). Genes: MAN_06014 (A0A0B4F3E3), MAN_02165 (A0A0B4FVD3)
  a 2-oxocarboxylate + L-ornithine = L-glutamate 5-semialdehyde + an L-alpha-amino acid [RHEA:13877]

Sub-pathway: L-proline from L-glutamate 5-semialdehyde
Step 1 of 1: pyrroline-5-carboxylate reductase (EC 1.5.1.2). Genes: MAN_03204 (A0A0B4FCY8)
  L-proline + NADP(+) = (S)-1-pyrroline-5-carboxylate + NADPH + 2 H(+) [RHEA:14109]

Pathway: L-proline biosynthesis (amino-acid biosynthesis) in Metarhizium hybridum.
